EIF5A hypusination in Arthrobotrys flagrans

Class: Protein modification. Proteins placed by automatic annotation (unreviewed entries).

Member: deoxyhypusine monooxygenase (EC 1.14.99.29). Genes: LIA1 (DFL_005920, A0A436ZZG7)
  [eIF5A protein]-deoxyhypusine + AH2 + O2 = [eIF5A protein]-hypusine + A + H2O [RHEA:14101]
